NAD(+) biosynthesis in Planifilum fulgidum

Class: Cofactor biosynthesis. Proteins placed by automatic annotation (unreviewed entries).

Sub-pathway: nicotinate D-ribonucleotide from nicotinate
Step 1 of 1: nicotinate phosphoribosyltransferase (EC 6.3.4.21). Genes: SAMN04488025_13525 (A0A1I2S5B9)
  5-phospho-alpha-D-ribose 1-diphosphate + nicotinate + ATP + H2O = nicotinate beta-D-ribonucleotide + ADP + phosphate + diphosphate [RHEA:36163]

Sub-pathway: deamido-NAD(+) from nicotinate D-ribonucleotide
Step 1 of 1: nicotinate-nucleotide adenylyltransferase (EC 2.7.7.18). Genes: nadD (SAMN04488025_10119, A0A1I2KD32)
  nicotinate beta-D-ribonucleotide + ATP + H(+) = deamido-NAD(+) + diphosphate [RHEA:22860]

Sub-pathway: NAD(+) from deamido-NAD(+) (ammonia route)
Step 1 of 1: NAD(+) synthase (EC 6.3.1.5). Genes: nadE (SAMN04488025_108110, A0A1I2ML06)
  deamido-NAD(+) + NH4(+) + ATP = AMP + diphosphate + NAD(+) + H(+) [RHEA:21188]
